octaprenyl diphosphate biosynthesis

Organism: Calotropis gigantea
Source: CgiganteaCyc enzyme list, placed on PMN pathways by enzyme name (computationally predicted pathway/genome database)

Identifier: PWY-5783
Pathway class: All-trans Polyprenyl Diphosphate Biosynthesis
Linked pathways: all-trans-octaprenyl diphosphate -> demethylmenaquinol-8 biosynthesis I; (2E,6E)-farnesyl diphosphate -> trans, trans-farnesyl diphosphate biosynthesis; all-trans-octaprenyl diphosphate -> demethylmenaquinol-8 biosynthesis I -> ubiquinol-8 biosynthesis (early decarboxylation)
Evidence in the reference record: experimental

Summary (from the reference record of this pathway):
In this pathway multiple units of isopentenyl diphosphate (IPP) undergo a series of polymerizations to form a polyisoprenoid chain.

The sequential addition of isoprenyl units to (2E,6E)-farnesyl diphosphate is performed by polyprenyl diphosphate synthase enzymes such as the Escherichia coli enzyme octaprenyl diphosphate synthase.

Additional isoprenoid units are added to a maximal length that is determined by the specific enzyme. Most organisms generate polyprenyl chains of predominantly one length. Once completed, the polyprenyl chain is incorporated into other molecules, such as quinones. The enzyme that attaches the polyprenyl chain to the quinone precursor molecule does not have a preference towards a particular length. Thus, the length of the polyprenyl chain in the mature quinone molecule is determined by the predominant polyprenyl diphosphate synthase enzyme of the organism.

In most organisms there is one type of a predominant quinone, with a specific polyprenyl chain length. However, most organisms also have minor amounts of quinones with a different polyprenyl chain length. Quinones containing chains of 8 prenyl units are found in all kingdoms of life. They are particularly common among the Archaea (in the form of menaquinone-8) and the Enterobacteriaceae. For a review detailing the distribution of polyprenyl chain length in different bacteria, see [PMID 7022156].

In Escherichia coli K-12 the initial addition of two isoprenyl units to form (2E,6E)-farnesyl diphosphate is catalyzed by geranyl diphosphate synthase / farnesyl diphosphate synthase, encoded by ispA. Additional isoprenoid units are added sequentially to a maximal length of 8 units by octaprenyl diphosphate synthase, encoded by ispB.

Reaction steps:
1. (2E,6E)-farnesyl diphosphate + 5 3-methylbut-3-en-1-yl diphosphate => all-trans-octaprenyl diphosphate + 5 diphosphate (EC 2.5.1.90; RXN-8992)
   enzyme: all-trans-octaprenyl-diphosphate synthase, encoded by CAL_G013556

Genes (1): CAL_G013556
